# Staphylococcus aureus Bc

Carbohydrate-active enzymes of this genome, by CAZy family (locus or protein name [GenBank protein]).
Taxonomy ID: 1280
Lineage: cellular organisms; Bacteria; Bacillati; Bacillota; Bacilli; Caryophanales; Staphylococcaceae; Staphylococcus
Glycoside Hydrolases (GH) in 17 proteins; GlycosylTransferases (GT) in 22 proteins; Polysaccharide Lyases (PL) in 1 proteins; Carbohydrate Esterases (CE) in 2 proteins; Carbohydrate-Binding Modules (CBM) in 6 proteins

GH1 (2): JMD54_11615 (LacG) [QSV05140.1]; JMD54_01180 [QSV05873.1]
GH13 (2): JMD54_07700 [QSV04437.1]; JMD54_02230 (TreC) [QSV06061.1]
GH32 (1): JMD54_10810 [QSV04996.1]
GH73 (6): JMD54_07320 [QSV04366.1]; JMD54_08460 [QSV04581.1]; JMD54_12210 [QSV05257.1]; JMD54_04955 [QSV06570.1]; JMD54_09360 [QSV04751.1]; JMD54_14030 [QSV05597.1]
GH170 (1): JMD54_00820 [QSV05803.1]
GHnc (5): JMD54_10435 [QSV04927.1]; JMD54_11105 (SceD) [QSV05051.1]; JMD54_00365 [QSV05722.1]; JMD54_07285 [QSV04360.1]; JMD54_13610 (IsaA) [QSV05515.1]
GT2 (5): JMD54_03170 [QSV06233.1]; JMD54_14140 (PgaC) [QSV05617.1]; JMD54_01140 (TarS) [QSV05865.1]; JMD54_13580 (CrtQ) [QSV05510.1]; JMD54_03495 (CsbB) [QSV06296.1]
GT4 (8): JMD54_00655 [QSV05774.1]; JMD54_02745 [QSV06151.1]; JMD54_00670 (Cap8L) [QSV05777.1]; JMD54_07055 (BshA) [QSV04316.1]; JMD54_04865 [QSV06552.1]; JMD54_14050 (GtfA) [QSV05601.1]; JMD54_02750 [QSV06152.1]; JMD54_00510 [QSV05751.1]
GT8 (1): JMD54_14045 (GtfB) [QSV05600.1]
GT26 (1): JMD54_03150 [QSV06229.1]
GT28 (2): JMD54_06855 [QSV06924.1]; JMD54_04750 [QSV06534.1]
GT51 (3): JMD54_07015 [QSV04309.1]; JMD54_10005 (SgtB) [QSV04850.1]; JMD54_09115 [QSV04706.1]
GT119 (2): JMD54_05260 (FtsW) [QSV06629.1]; JMD54_11050 [QSV05040.1]
PL8 (1): JMD54_11690 (HysA) [QSV05155.1]
CE4 (1): JMD54_14150 (IcaB) [QSV05619.1]
CE9 (1): JMD54_03480 (NagA) [QSV06293.1]
CBM50 (4): JMD54_05945 [QSV06757.1]; JMD54_00410 (SpA) [QSV05731.1]; JMD54_07175 (EbpS) [QSV04339.1]; JMD54_03770 [QSV06349.1]
CBM50+CBM50 (1): JMD54_03295 [QSV06258.1]
CBM50+CBM50+CBM50 (1): JMD54_02175 (AaA) [QSV06051.1]